Organism: Nocardia colli. Proteins placed by automatic annotation (unreviewed entries).

Sub-pathway: phenylpyruvate from prephenate
Step 1 of 1: prephenate dehydratase (EC 4.2.1.51). Genes: pheA (F3087_05105, A0A5N0ERT8)
  prephenate + H(+) = 3-phenylpyruvate + CO2 + H2O [RHEA:21648]

Pathway: L-phenylalanine biosynthesis (amino-acid biosynthesis) in Nocardia colli.
